Organism: Massilia forsythiae. Proteins placed by automatic annotation (unreviewed entries).

Member: 3-hydroxyacyl-CoA dehydrogenase (EC 1.1.1.35). Genes: HH212_05710 (A0A7Z2VUX4), HH212_22065 (A0A7Z2VZX8)
  a (3S)-3-hydroxyacyl-CoA + NAD(+) = a 3-oxoacyl-CoA + NADH + H(+) [RHEA:22432]

Pathway: fatty acid beta-oxidation (lipid metabolism) in Massilia forsythiae.
